RNA biosynthesis > transcriptional regulation > B3  transcription factor superfamily
Brassica oleracea, MapMan bin assignment (PLAZA 5.0)

Identifier: 15.5.5
Parent bin: RNA biosynthesis > transcriptional regulation
Child terms with annotated genes: RNA biosynthesis > transcriptional regulation > B3  transcription factor superfamily > transcription factor (ARF) (38); RNA biosynthesis > transcriptional regulation > B3  transcription factor superfamily > transcription factor (REM) (110); RNA biosynthesis > transcriptional regulation > B3  transcription factor superfamily > transcription factor (RAV/NGATHA) (30); RNA biosynthesis > transcriptional regulation > B3  transcription factor superfamily > transcription factor (LAV-VAL) (4); RNA biosynthesis > transcriptional regulation > B3  transcription factor superfamily > transcription factor (LAV-ABI3) (5)

RNA biosynthesis > transcriptional regulation > B3  transcription factor superfamily > transcription factor (ARF) (38):
- BolC2t07069H
- BolC7t46214H
- BolC4t27818H
- BolC6t38558H
- BolC5t30541H
- BolC4t23807H
- BolC2t12237H
- BolC6t40199H
- BolC1t01845H
- BolC4t21794H
- BolC3t19924H
- BolC3t18763H
- BolC9t55333H
- BolC9t56077H
- BolC3t15416H
- BolC4t23014H
- BolC7t42898H
- BolC9t56285H
- BolC9t53235H
- BolC7t43239H
- BolC4t24179H
- BolC5t30465H
- BolC6t39009H
- BolC1t03609H
- BolC4t23090H
- BolC1t00894H
- BolC8t49613H
- BolC9t58185H
- BolC9t56023H
- BolC5t31655H
- BolC3t19476H
- BolC7t45821H
- BolC9t53750H
- BolC6t38241H
- BolC4t25983H
- BolC8t49552H
- BolC4t21793H
- BolC9t58406H

RNA biosynthesis > transcriptional regulation > B3  transcription factor superfamily > transcription factor (REM) (110):
BolC6t37302H, BolC3t19780H, BolC3t17219H, BolC2t09589H, BolC4t22394H, BolC3t14319H, BolC5t29203H, BolC7t42468H, BolC8t51484H, BolC1t00991H, BolC3t21090H, BolC9t54023H, BolC1t01330H, BolC8t47210H, BolC4t27609H, BolC2t07649H, BolC2t07512H, BolC4t23116H, BolC5t33377H, BolC2t12013H, BolC4t26975H, BolC3t15600H, BolC2t07514H, BolC4t27576H, BolC4t28286H,
BolC4t27592H, BolC1t05688H, BolC2t07283H, BolC4t26979H, BolC5t33569H, BolC4t23337H, BolC4t26974H, BolC8t51482H, BolC9t58734H, BolC4t26976H, BolC4t27593H, BolC8t52693H, BolC4t22711H, BolC3t15919H, BolC1t00723H, BolC3t17132H, BolC4t27481H, BolC3t15022H, BolC2t11921H, BolC7t43131H, BolC8t51483H, BolC5t34364H, BolC5t29176H, BolC7t46487H, BolC4t26977H,
BolC4t22393H, BolC4t27574H, BolC4t22701H, BolC1t00721H, BolC3t21083H, BolC1t01586H, BolC7t46403H, BolC4t28489H, BolC9t58129H, BolC1t04584H, BolC5t34365H, BolC8t51488H, BolC5t31856H, BolC6t37168H, BolC8t52695H, BolC3t17288H, BolC1t00717H, BolC5t33375H, BolC3t16728H, BolC6t40361H, BolC4t23339H, BolC7t44763H, BolC8t49021H, BolC5t29967H, BolC9t56222H,
BolC2t10382H, BolC4t23373H, BolC5t29156H, BolC3t15921H, BolC4t22737H, BolC5t32194H, BolC4t27889H, BolC9t57576H, BolC1t00718H, BolC3t17133H, BolC2t06864H, BolC3t18061H, BolC9t55657H, BolC9t56400H, BolC2t09918H, BolC2t07513H, BolC3t15059H, BolC8t50461H, BolC4t22395H, BolC3t15068H, BolC4t22351H, BolC5t32130H, BolC1t04471H, BolC5t33688H, BolC8t47217H,
BolC1t00720H, BolC4t28592H, BolC3t16725H, BolC7t46328H, BolC4t26980H, BolC3t14439H, BolC9t55092H, BolC3t14584H, BolC5t31165H, BolC3t15577H

RNA biosynthesis > transcriptional regulation > B3  transcription factor superfamily > transcription factor (RAV/NGATHA) (30):
- BolC1t05306H
- BolC2t08612H
- BolC2t09879H
- BolC2t11317H
- BolC3t12852H
- BolC3t15421H
- BolC3t16765H
- BolC3t19581H
- BolC3t21326H
- BolC4t21763H
- BolC4t22854H
- BolC4t24611H
- BolC4t27991H
- BolC4t28737H
- BolC5t28876H
- BolC5t29755H
- BolC5t31218H
- BolC5t32028H
- BolC5t32070H
- BolC5t34304H
- BolC6t35680H
- BolC6t35707H
- BolC6t35708H
- BolC6t35743H
- BolC6t37969H
- BolC7t43994H
- BolC8t51269H
- BolC8t52205H
- BolC9t53048H
- BolC9t59820H

RNA biosynthesis > transcriptional regulation > B3  transcription factor superfamily > transcription factor (LAV-VAL) (4):
- BolC1t01501H
- BolC3t14388H
- BolC4t23547H
- BolC7t46352H

RNA biosynthesis > transcriptional regulation > B3  transcription factor superfamily > transcription factor (LAV-ABI3) (5):
- BolC2t11407H
- BolC3t17707H
- BolC5t31429H
- BolC7t42209H
- BolC7t44100H
